RPL11: predicted functional interactions
Reactome functional interaction network. Organism: Homo sapiens.

- RPL11 has a predicted functional interaction (classifier score) with AIMP2 (0.88), BOP1 (0.89), BRIX1 (0.88), DDX21 (0.88), DKC1 (0.88), EBNA1BP2 (0.93), EEF1D (0.91), EIF3B (0.88), EIF3H (0.88), EIF5A (0.94), EIF6 (0.98), FBL (0.95), GAR1 (0.88), GTPBP4 (0.93), HEATR3 (0.89), HMGB2 (0.89), HSP90AB1 (0.95), HSPA8 (0.90), IGF2BP3 (0.89), IMP3 (0.92), KRR1 (0.89), LARP1 (0.89), LMNA (0.88), LYAR (0.93), MRPS7 (0.88), NLE1 (0.89), NMD3 (0.93), NOC2L (0.89), NOLC1 (0.93), NOP2 (0.96), NOP53 (0.91), NOP56 (0.88), NOP58 (0.88), NPM1 (0.93), NSA2 (0.97), PA2G4 (0.94), PDCD11 (0.90), PELP1 (0.93), PPP1CA (0.89), RACK1 (1.00), RPF1 (0.89), RPF2 (0.89), RPL10L (0.99), RPL22L1 (0.93), RPL26L1 (0.99), RPL36AL (0.99), RPL39L (0.93), RPL3L (0.97), RPL7L1 (0.92), RPLP0P6 (0.98), RPS26P11 (0.93), RPS27L (0.95), RPS4Y2 (0.92), RPS6KB2 (0.89), RRP1B (0.88), RRS1 (0.89), RSL24D1 (0.95), SBDS (0.93), SDAD1 (0.89), SERBP1 (0.94), SRPK2 (0.89), SURF6 (0.89), TENT4B (0.89), TP53 (0.91), USP14 (0.89), USP36 (0.89), YWHAG (0.88), ZNF622 (0.89).